Organism: Vagococcus zengguangii. Proteins placed by automatic annotation (unreviewed entries).

Other members. Genes: efp (FA707_02675, A0A4D7CUE5)

Pathway: polypeptide chain elongation (protein biosynthesis) in Vagococcus zengguangii.
